Cellular respiration > oxidative phosphorylation > cytochrome c oxidase complex > accessory assembly components > component COX19
Malus domestica, MapMan bin assignment (PLAZA 5.0)

Identifier: 2.4.5.2.7
Parent bin: Cellular respiration > oxidative phosphorylation > cytochrome c oxidase complex > accessory assembly components

Genes assigned to this bin (2):
- MD17G1187600
- MD09G1206900
